pentose phosphate pathway (oxidative branch)

Organism: Streptococcus pneumoniae D39
Source: SPNE373153Cyc 17.0 (computationally predicted pathway/genome database)

Identifier: OXIDATIVEPENT-PWY
Pathway class: Pentose Phosphate Pathways
Part of: pentose phosphate pathway
Linked pathways: 6-phospho D-gluconate -> Entner-Doudoroff pathway I; D-ribulose 5-phosphate -> pentose phosphate pathway (non-oxidative branch)
Evidence: computational

Reactions in order:
1. β-D-glucose 6-phosphate + NADP+ => 6-phospho D-glucono-1,5-lactone + NADPH + H+ (EC 1.1.1.49; GLU6PDEHYDROG-RXN)
   enzyme: glucose-6-phosphate 1-dehydrogenase, encoded by zwf (SPD_1100); located in cytoplasm
2. 6-phospho D-glucono-1,5-lactone + H2O => H+ + 6-phospho D-gluconate (EC 3.1.1.31; 6PGLUCONOLACT-RXN)
   enzyme: 6-phosphogluconolactonase, encoded by SPD_1333; located in cytoplasm; evidence: computational, PMID 15189570
3. 6-phospho D-gluconate + NADP+ => D-ribulose 5-phosphate + CO2 + NADPH (EC 1.1.1.44; RXN-9952)
   enzyme: 6-phosphogluconate dehydrogenase, encoded by gnd (SPD_0343); located in cytoplasm
4. 6-phospho D-gluconate + NAD(P)+ => D-ribulose 5-phosphate + CO2 + NAD(P)H (EC 1.1.1; 6PGLUCONDEHYDROG-RXN)
   no enzyme is linked to this step in the database
   follows step 2

Genes (3): zwf, SPD_1333, gnd
